Galactose metabolism in Dentipellis fragilis

Class: Carbohydrate metabolism. Proteins placed by automatic annotation (unreviewed entries).

Member: galactokinase (EC 2.7.1.6). Genes: EVG20_g7125 (A0A4Y9YFW7)
  alpha-D-galactose + ATP = alpha-D-galactose 1-phosphate + ADP + H(+) [RHEA:13553]
Member: UDP-glucose--hexose-1-phosphate uridylyltransferase (EC 2.7.7.12). Genes: EVG20_g5409 (A0A4Y9YT00)
  alpha-D-galactose 1-phosphate + UDP-alpha-D-glucose = alpha-D-glucose 1-phosphate + UDP-alpha-D-galactose [RHEA:13989]
